Valine, leucine and isoleucine biosynthesis in Gardnerella lacydonensis
Subsystem of 698956.3 (emmamglass/bacterialvaginosis_interactions), a genome-scale metabolic model of Gardnerella lacydonensis. It holds 3 reactions and 3 genes.
The model file names no subsystems; reactions are grouped by the subsystem or pathway that their identifiers have in BiGG, VMH, KEGG or MetaCyc, so a group may be only a fragment of its pathway.
Gene identifiers with a prefix, such as gvh:HMPREF9231_0108, appear to be sequence matches in KEGG and can belong to other species.

1. Valine--Pyruvate Aminotransferase, EC 2.6.1.66
   L-Valine + Pyruvate ⇌ 3-Methyl-2-oxobutanoate + L-Alanine  (cytosol)
   Genes: gvh:HMPREF9231_0108 or gvg:HMPREF0421_20798

2. Acetolactate Synthase, EC 2.2.1.6
   Pyruvate + H+ + 2-Oxobutyrate ⇌ CO2 + 2-Aceto-2-hydroxybutanoate  (cytosol)
   Genes: gvh:HMPREF9231_0674

3. (S)-2-acetolactate pyruvate-lyase (carboxylating), EC 2.2.1.6, 4.1.3.18
   2 Pyruvate + H+ → CO2 + (2S)-2-hydroxy-2-methyl-3-oxobutanoate  (cytosol)
   Genes: gvh:HMPREF9231_0674

Genes: gvh:HMPREF9231_0108, gvg:HMPREF0421_20798, gvh:HMPREF9231_0674